L-valine biosynthesis in Hypsizygus marmoreus

Class: Amino-acid biosynthesis. Proteins placed by automatic annotation (unreviewed entries).

Sub-pathway: L-valine from pyruvate
Step 1 of 4: acetolactate synthase (EC 2.2.1.6). Genes: ILV2 (Hypma_010739, A0A369JIT7)
  2 pyruvate + H(+) = (2S)-2-acetolactate + CO2 [RHEA:25249]
Step 2 of 4: ketol-acid reductoisomerase (NADP(+)) (EC 1.1.1.86); ketol-acid reductoisomerase [NAD(P)(+)] (EC 1.1.1.383). Genes: ilv5 (Hypma_014847, A0A369K434)
  (2R)-2,3-dihydroxy-3-methylbutanoate + NADP(+) = (2S)-2-acetolactate + NADPH + H(+) [RHEA:22068]
  (2R,3R)-2,3-dihydroxy-3-methylpentanoate + NADP(+) = (S)-2-ethyl-2-hydroxy-3-oxobutanoate + NADPH + H(+) [RHEA:13493]
Step 3 of 4: dihydroxy-acid dehydratase (EC 4.2.1.9). Genes: Hypma_000748 (A0A369J7U8), ilvD (Hypma_007673, A0A369JT28)
  (2R)-2,3-dihydroxy-3-methylbutanoate = 3-methyl-2-oxobutanoate + H2O [RHEA:24809]
  (2R,3R)-2,3-dihydroxy-3-methylpentanoate = (S)-3-methyl-2-oxopentanoate + H2O [RHEA:27694]

Not placed at a step:
Other members. Genes: ILV6 (Hypma_008061, A0A369K1V7)
